L-arabinan degradation in Cryptococcus amylolentus CBS 6039

Class: Glycan metabolism. Proteins placed by automatic annotation (unreviewed entries).

Other members. Genes: L202_02599 (A0A1E3HVI7)
